Pathway: Starch and sucrose metabolism - Borrelia turicatae
KEGG pathway btu00500
Organism: Borrelia turicatae (Prokaryotes > Bacteria > Spirochaetota > Borrelia)
Genes are placed on KEGG's reference pathway by orthology. The organism may not use every step.
Class: Metabolism > Carbohydrate metabolism

Reactions:
  D-Glucose 1-phosphate => UDP-glucose. UTP + D-Glucose 1-phosphate <=> Diphosphate + UDP-glucose (R00289, EC 2.7.7.9). Catalysed by UTP--glucose-1-phosphate uridylyltransferase: BT0207, BT0003.
  Starch => D-Glucose 1-phosphate. Starch + Orthophosphate <=> Amylose + D-Glucose 1-phosphate (R02111, EC 2.4.1.1). Catalysed by 4-alpha-glucanotransferase: BT0166.
  D-Glucose 1-phosphate <=> D-Glucose 6-phosphate (R08639, EC 5.4.2.2). Catalysed by phosphoglucomutase: BT0004.
  D-Glucose 6-phosphate <=> D-Fructose 6-phosphate (R00771, EC 5.3.1.9). Catalysed by glucose-6-phosphate isomerase: BT0730.
  alpha,alpha-Trehalose => alpha,alpha'-Trehalose 6-phosphate. alpha,alpha-Trehalose + Protein N(pi)-phospho-L-histidine <=> alpha,alpha'-Trehalose 6-phosphate + Protein histidine (R02780, EC 2.7.1.201). Catalysed by sugar PTS system EIIA component: BT0559.
  Maltose => Maltose 6'-phosphate. Protein N(pi)-phospho-L-histidine + Maltose <=> Protein histidine + Maltose 6'-phosphate (R04111, EC 2.7.1.208). Catalysed by sugar PTS system EIIA component: BT0559; maltose/glucose PTS system EIICB component: BT0645, BT0116, BT0_B15, BT0_B14.
  Maltose => D-Glucose + Amylose. Amylose + n D-Glucose <=> n Maltose (R05196, EC 2.4.1.25). Catalysed by 4-alpha-glucanotransferase: BT0166.
